Phosphatidylethanolamine biosynthesis in Lodderomyces parapsilosis CDC317

Class: Phospholipid metabolism. Proteins placed by automatic annotation (unreviewed entries).

Sub-pathway: phosphatidylethanolamine from CDP-diacylglycerol
Step 2 of 2: phosphatidylserine decarboxylase (EC 4.1.1.65). Genes: PSD1 (CPAR2_105940, G8B7X3), PSD2 (CPAR2_502630, G8BGP1)
  a 1,2-diacyl-sn-glycero-3-phospho-L-serine + H(+) = a 1,2-diacyl-sn-glycero-3-phosphoethanolamine + CO2 [RHEA:20828]

Not placed at a step:
Other members. Genes: CPAR2_213520 (G8BES0)
